MapMan bin: Secondary metabolism > phenolics > flavonoid biosynthesis > chalcones > chalcone synthase activity > regulatory substrate adaptor of SCF ubiquitin ligase (KFB-CHS)
Species: Gossypium hirsutum
Database: MapMan bin assignment (PLAZA 5.0)
Identifier: 9.2.2.2.1.2
Parent bin: Secondary metabolism > phenolics > flavonoid biosynthesis > chalcones > chalcone synthase activity

Genes assigned to this bin (6):
- Gohir.A01G160100
- Gohir.A03G137500
- Gohir.A05G313700
- Gohir.D01G149900
- Gohir.D02G160600
- Gohir.D05G315200
